Glycine cleavage in Methylovulum psychrotolerans HV10 M2

Genome GCF_002209385.1 (Gammaproteobacteria); 2 of 5 orthologous groups present.

- GcvH, Glycine cleavage system protein H (lipoate-binding) (COG0509): CEK71_RS13365 (WP_088619853.1, 126 aa)
- Lpd, Dihydrolipoyl dehydrogenase (COG1249; EC 1.8.1.4): CEK71_RS03210 (WP_088618034.1, 479 aa), CEK71_RS06995 (WP_088618716.1, 471 aa), CEK71_RS09680 (WP_088619197.1, 451 aa), CEK71_RS20060 (WP_088621043.1, 715 aa)
Not found in this genome: GcvP1 (COG0403), GcvP2 (COG1003), GcvT (COG0404)
